# Thiamine metabolism - Salinarchaeum sp. Harcht-Bsk1
KEGG pathway sali00730
Organism: Salinarchaeum sp. Harcht-Bsk1 (Prokaryotes > Archaea > Methanobacteriota > Salinarchaeum)
Derived from the reference map by orthology, which does not show that the pathway is active here.
Class: Metabolism > Metabolism of cofactors and vitamins

## Thiamine biosynthesis, archaea, AIR (+ NAD+) => TMP/TPP (module M00896, complete in this genome)
(1) Glycine + NAD+ => ADP-5-ethyl-4-methylthiazole-2-carboxylate. NAD+ + Glycine + Hydrogen sulfide <=> Nicotinamide + ADP-5-ethyl-4-methylthiazole-2-carboxylate + 3 H2O (R12026, EC 2.4.2.59). Catalysed by sulfide-dependent adenosine diphosphate thiazole synthase: L593_09560.
(2) ADP-5-ethyl-4-methylthiazole-2-carboxylate => 2-(2-Carboxy-4-methylthiazol-5-yl)ethyl phosphate. Reaction R10711. No gene is listed for this step.
(3) New starting compound: Aminoimidazole ribotide => 4-Amino-2-methyl-5-(phosphooxymethyl)pyrimidine. Aminoimidazole ribotide + S-Adenosyl-L-methionine <=> 4-Amino-2-methyl-5-(phosphooxymethyl)pyrimidine + 5'-Deoxyadenosine + L-Methionine + Formate + CO (R03472, EC 4.1.99.17). Catalysed by phosphomethylpyrimidine synthase: L593_07285.
(4) 4-Amino-2-methyl-5-(phosphooxymethyl)pyrimidine => 4-Amino-5-hydroxymethyl-2-methylpyrimidine diphosphate. ATP + 4-Amino-2-methyl-5-(phosphooxymethyl)pyrimidine <=> ADP + 4-Amino-5-hydroxymethyl-2-methylpyrimidine diphosphate (R04509, EC 2.7.4.7). Catalysed by hydroxymethylpyrimidine kinase / phosphomethylpyrimidine kinase / thiamine-phosphate diphosphorylase: L593_03780.
(5) 4-Amino-5-hydroxymethyl-2-methylpyrimidine diphosphate + 2-(2-Carboxy-4-methylthiazol-5-yl)ethyl phosphate => Thiamin monophosphate. 4-Amino-5-hydroxymethyl-2-methylpyrimidine diphosphate + 2-(2-Carboxy-4-methylthiazol-5-yl)ethyl phosphate <=> Thiamin monophosphate + Diphosphate + CO2 (R10712, EC 2.5.1.3). Catalysed by thiamine-phosphate pyrophosphorylase: L593_06550; hydroxymethylpyrimidine kinase / phosphomethylpyrimidine kinase / thiamine-phosphate diphosphorylase: L593_03780.
(6) Thiamin monophosphate => Thiamin diphosphate. ATP + Thiamin monophosphate <=> ADP + Thiamin diphosphate (R00617, EC 2.7.4.16). Catalysed by thiamine-monophosphate kinase: L593_03085.

## Thiamine salvage pathway, HMP/HET => TMP (module M00899, complete in this genome)
(1) 5-(2-Hydroxyethyl)-4-methylthiazole => 4-Methyl-5-(2-phosphooxyethyl)thiazole. ATP + 5-(2-Hydroxyethyl)-4-methylthiazole <=> ADP + 4-Methyl-5-(2-phosphooxyethyl)thiazole (R04448, EC 2.7.1.50). Catalysed by hydroxyethylthiazole kinase: L593_06555.
(2) New starting compound: 4-Amino-5-hydroxymethyl-2-methylpyrimidine => 4-Amino-2-methyl-5-(phosphooxymethyl)pyrimidine. ATP + 4-Amino-5-hydroxymethyl-2-methylpyrimidine <=> ADP + 4-Amino-2-methyl-5-(phosphooxymethyl)pyrimidine (R03471, EC 2.7.1.49). Catalysed by hydroxymethylpyrimidine kinase / phosphomethylpyrimidine kinase / thiamine-phosphate diphosphorylase: L593_03780.
(3) 4-Amino-2-methyl-5-(phosphooxymethyl)pyrimidine => 4-Amino-5-hydroxymethyl-2-methylpyrimidine diphosphate. Reaction R04509 (L593_03780), as in step 4 of module M00896.
(4) 4-Amino-5-hydroxymethyl-2-methylpyrimidine diphosphate + 4-Methyl-5-(2-phosphooxyethyl)thiazole => Thiamin monophosphate. 4-Amino-5-hydroxymethyl-2-methylpyrimidine diphosphate + 4-Methyl-5-(2-phosphooxyethyl)thiazole <=> Diphosphate + Thiamin monophosphate (R03223, EC 2.5.1.3). Catalysed by thiamine-phosphate pyrophosphorylase: L593_06550; hydroxymethylpyrimidine kinase / phosphomethylpyrimidine kinase / thiamine-phosphate diphosphorylase: L593_03780.

## Further reactions
  Adenylyl-[sulfur-carrier protein] => Thiocarboxy-[sulfur-carrier protein]. [Enzyme]-S-sulfanylcysteine + Adenylyl-[sulfur-carrier protein] + Reduced acceptor <=> AMP + Thiocarboxy-[sulfur-carrier protein] + [Enzyme]-cysteine + Acceptor (R07461, EC 2.8.1.4). Catalysed by tRNA uracil 4-sulfurtransferase: L593_09475.
  Thiamin diphosphate => Thiamin triphosphate. Thiamin diphosphate + ADP <=> Thiamin triphosphate + AMP (R11319, EC 2.7.4.3). Catalysed by adenylate kinase: L593_02295.

## Modules complete in this genome
  Thiamine biosynthesis, archaea, AIR (+ NAD+) => TMP/TPP (M00896)
  Thiamine salvage pathway, HMP/HET => TMP (M00899)
